Organism: Aegilops tauschii
Source: MapMan bin assignment (PLAZA 5.0)

Genes assigned to this bin (1):
- AET7Gv20769900

MapMan bin: RNA biosynthesis > RNA polymerase II-dependent transcription > transcription co-activation > MEDIATOR complex > middle module > component MED21
Identifier: 15.3.4.4.2.5
Parent bin: RNA biosynthesis > RNA polymerase II-dependent transcription > transcription co-activation > MEDIATOR complex > middle module
